Organism: Ceratophyllum demersum
Source: MapMan bin assignment (PLAZA 5.0)

Genes assigned to this bin (1):
- CDE04G3418

MapMan bin: Amino acid metabolism > degradation > methionine > methionine gamma-lyase
Identifier: 4.2.9.1
Parent bin: Amino acid metabolism > degradation > methionine
